Glycolysis / Gluconeogenesis in Sporomusa acidovorans Mol
Subsystem of EMBL GEMs Sporomusa acidovorans Mol, a genome-scale metabolic model of Sporomusa acidovorans Mol. It holds 21 reactions and 35 genes.
The model file names no subsystems; reactions are grouped by the subsystem or pathway that their identifiers have in BiGG, VMH, KEGG or MetaCyc, so a group may be only a fragment of its pathway.

- D-Glycerate 2-phosphate <=> H2O + Phosphoenolpyruvate in the cytosol. Enolase (EC 4.2.1.11), encoded by WP_093797661.1 or WP_093798033.1.
- ADP + H+ + Phosphoenolpyruvate => ATP + Pyruvate in the cytosol. Pyruvate kinase (EC 2.7.1.40), encoded by WP_093793716.1.
- L-Lactate + Nicotinamide adenine dinucleotide <=> H+ + Nicotinamide adenine dinucleotide - reduced + Pyruvate in the cytosol. L-lactate dehydrogenase (EC 1.1.1.27), encoded by WP_093794054.1.
- ATP + H2O + Pyruvate => AMP + 2 H+ + Phosphoenolpyruvate + Phosphate in the cytosol. Phosphoenolpyruvate synthase (EC 2.7.9.2), encoded by WP_093795549.1.
- Nicotinamide adenine dinucleotide + Dihydrolipolprotein => H+ + Nicotinamide adenine dinucleotide - reduced + Lipoylprotein in the cytosol. Glycine-cleavage complex (EC 1.8.1.4), encoded by WP_093792357.1 or WP_093794081.1 or (WP_093792357.1 and WP_093792365.1 and WP_093792367.1 and WP_093795334.1).
- ATP + D-Glucose => ADP + D-Glucose 6-phosphate + H+ in the cytosol. Hexokinase (D-glucose:ATP) (EC 2.7.1.2), encoded by WP_093797747.1.
- D-Glucose 6-phosphate <=> D-Fructose 6-phosphate in the cytosol. Glucose-6-phosphate isomerase (EC 5.3.1.9), encoded by WP_093793167.1.
- ATP + D-Fructose 6-phosphate => ADP + D-Fructose 1,6-bisphosphate + H+ in the cytosol. Phosphofructokinase (EC 2.7.1.11), encoded by WP_093796757.1 or WP_093797422.1.
- D-Fructose 1,6-bisphosphate <=> Dihydroxyacetone phosphate + Glyceraldehyde 3-phosphate in the cytosol. Fructose-bisphosphate aldolase (EC 4.1.2.13), encoded by WP_093793809.1 or WP_093793971.1 or WP_093794762.1 or WP_093796447.1.
- Dihydroxyacetone phosphate <=> Glyceraldehyde 3-phosphate in the cytosol. Triose-phosphate isomerase (EC 5.3.1.1), encoded by WP_093797135.1 or WP_093797137.1.
- Glyceraldehyde 3-phosphate + Nicotinamide adenine dinucleotide + Phosphate <=> 3-Phospho-D-glyceroyl phosphate + H+ + Nicotinamide adenine dinucleotide - reduced in the cytosol. Glyceraldehyde-3-phosphate dehydrogenase (EC 1.2.1.59), encoded by WP_093794234.1 or WP_093795956.1 or WP_093797139.1.
- 3-Phospho-D-glyceroyl phosphate + H+ + Nicotinamide adenine dinucleotide phosphate - reduced => Glyceraldehyde 3-phosphate + Nicotinamide adenine dinucleotide phosphate + Phosphate in the cytosol. Glyceraldehyde-3-phosphate dehydrogenase (NAD(P)+) (phosphorylating) (EC 1.2.1.59), encoded by WP_093795956.1.
- 3-Phospho-D-glycerate + ATP <=> 3-Phospho-D-glyceroyl phosphate + ADP in the cytosol. Phosphoglycerate kinase (EC 2.7.2.3), encoded by WP_093797137.1.
- D-Fructose 1,6-bisphosphate + H2O => D-Fructose 6-phosphate + Phosphate in the cytosol. Fructose-bisphosphatase (EC 3.1.3.11), encoded by WP_093793886.1.
- GTP + Oxaloacetate => CO2 + GDP + Phosphoenolpyruvate in the cytosol. PEPCK re (EC 4.1.1.32), encoded by WP_093795604.1.
- D-Glycerate 2-phosphate <=> 3-Phospho-D-glycerate in the cytosol. Phosphoglycerate mutase (EC 5.4.2.12), encoded by WP_093792385.1 or WP_093795238.1 or WP_093795296.1 or WP_093797133.1.
- Glycogen => Branching glycogen in the cytosol. 1,4-alpha-glucan branching enzyme (glycogen -> bglycogen) (EC 2.4.1.18), encoded by WP_093795396.1.
- Branching glycogen => Glycogen in the cytosol. Glycogen debranching enzyme (bglycogen -> glycogen) (EC 2.4.1.18), no gene assigned.
- Glycogen + Phosphate => D-Glucose 1-phosphate in the cytosol. Glycogen phosphorylase, encoded by WP_093795396.1 or WP_093796613.1.
- ATP + D-Glucose 1-phosphate + H+ => ADPglucose + Diphosphate in the cytosol. Glucose-1-phosphate adenylyltransferase (EC 2.7.7.27), encoded by WP_093795395.1 or WP_093796615.1.
- ADPglucose => ADP + Glycogen + H+ in the cytosol. Glycogen synthase (ADPGlc) (EC 2.4.1.21), encoded by WP_093793107.1 or WP_093796614.1.